EMBL GEMs Paracoccus denitrificans PD1222: Reactions with no subsystem
Organism: Paracoccus denitrificans PD1222
16 reactions and 13 genes.

reaction | equation | compartment | EC | gene rule | PMID
ALCD3: Alcohol dehydrogenase (propanol) | NAD+ + 1-Propanol ⇌ H+ + NADH + Propanal | cytosol | 1.1.1.202 | EO213_RS09100 [WP_011746589_1] or EO213_RS24980 [WP_011750773_1] | -
ASR2: Arsenate reductase (thioredoxin) | Arsenate + Reduced thioredoxin → Arsenite + H2O + Oxidized thioredoxin | cytosol | 1.20.4.4 | EO213_RS08970 [WP_011746563_1] | -
CMLDC: 4 carboxymuconolactone decarboxylase | 4-Carboxymuconolactone → CO2 + H+ + 5-Oxo-4,5-dihydrofuran-2-acetate | cytosol | 4.1.1.44 | EO213_RS15435 [WP_011749297_1] | -
ECOAH5_2: 3 hydroxyacyl CoA dehydratase  3 hydroxydodecanoyl CoA | (S)-3-Hydroxydodecanoyl-CoA ⇌ H2O + Trans Dodec 2 enoyl CoA | cytosol | - | EO213_RS24135 [WP_011751210_1] | -
FLDO: NAD(P)H-flavin oxidoreductase | Reduced FMN + NADP+ → FMN + H+ + NADPH | cytosol | 1.5.1.39 | EO213_RS23135 [WP_011751009_1] | -
GRXR: Glutaredoxin reductase | Glutaredoxin (oxidized) + 2 Reduced glutathione → Glutaredoxin (reduced) + Oxidized glutathione | cytosol | 1.8.4.2 | grxC [WP_041530282_1] | -
SCYSSL_1: SCYSSL | 2 Reduced glutathione + S-Sulfo-L-cysteine ⇌ L-Cysteine + Oxidized glutathione + H+ + Sulfite | cytosol | - | - | -
CYSLY3: Cysteine lyase (nadph) | L-Cysteine + H+ + NADPH → L-Alanine + Hydrogen sulfide + NADP+ | cytosol | - | EO213_RS09970 [WP_011746756_1] | -
Growth: Biomass reaction | 0.000215957 10-Formyltetrahydrofolate + 0.497466 L-Alanine + 0.000215957 S-Adenosyl-L-methionine + 0.286451 L-Arginine + 0.233442 L-Asparagine + 0.233442 L-Aspartate + 52.4155 ATP + 0.00504062 Calcium + 0.00504062 Chloride + 0.000557809 CoA + 9.68419e-05 Co2+ + 0.129292 CTP + 0.000686609 Cu2+ + 0.0886878 L-Cysteine + 0.0253397 DATP + 0.0261638 DCTP + 0.0261638 DGTP + 0.0253397 DTTP + 0.000215957 FAD + 0.00650293 Fe2+ + 0.00756142 Fe3+ + 0.254849 L-Glutamine + 0.254849 L-Glutamate + 0.59329 Glycine + 0.208303 GTP + 47.0666 H2O + 0.0917461 L-Histidine + 0.281354 L-Isoleucine + 0.189029 Potassium + 0.436303 L-Leucine + 0.332324 L-Lysine + 0.148832 L-Methionine + 0.00840103 Magnesium + 0.000215957 5,10-Methylenetetrahydrofolate + 0.000669178 Mn2+ + 9.68419e-05 Menaquinol 8 + 0.00177318 NAD+ + 0.000432883 NADP+ + 0.179414 L-Phenylalanine + 0.214074 L-Proline + 0.000215957 Pyridoxal 5'-phosphate + 0.000215957 Riboflavin + 0.208977 L-Serine + 0.004201 Sulfate + 0.000215957 5,6,7,8-Tetrahydrofolate + 0.000215957 Thiamine diphosphate + 0.245675 L-Threonine + 0.0550478 L-Tryptophan + 0.133541 L-Tyrosine + 0.0968419 Undecaprenyl-diphospho-N-acetylmuramoyl-(N-acetylglucosamine)-L-ala-D-glu-meso-2,6-diaminopimeloyl-D-ala-D-ala + 0.139553 UTP + 0.409798 L-Valine + 0.000330231 Zinc → 52.2462 ADP + 52.2462 H+ + 52.242 Phosphate + 0.749462 Diphosphate | cytosol | - | - | -
HACD1_2: 3 hydroxyacyl CoA dehydrogenase  acetoacetyl CoA | Acetoacetyl-CoA + H+ + NADH ⇌ NAD+ + S 3 Hydroxybutyryl CoA | cytosol | - | EO213_RS06440 [WP_011748832_1] or WP_011749491.1 | -
ECOAH1_2: 3 hydroxyacyl CoA dehydratase  3 hydroxybutanoyl CoA | S 3 Hydroxybutyryl CoA ⇌ Crotonoyl-CoA + H2O | cytosol | - | EO213_RS24135 [WP_011751210_1] | -
HOPNTAL3 | 4-Hydroxy-2-oxopentanoate → Acetaldehyde + Pyruvate | cytosol | 4.1.3.39 | - | -
KAT2: 3-ketoacyl-CoA thiolase | 3-Oxohexanoyl-CoA + CoA → Acetyl-CoA + Butanoyl-CoA | cytosol | 2.3.1.9 | EO213_RS14815 [WP_011749181_1] | -
HMGCOASi: Hydroxymethylglutaryl CoA synthase (ir) | Acetoacetyl-CoA + Acetyl-CoA + H2O → CoA + H+ + Hydroxymethylglutaryl CoA | cytosol | 2.3.3.10 | - | -
PGK_1: Phosphoglycerate kinase | 3-Phospho-D-glyceroyl phosphate + ADP ⇌ 3-Phospho-D-glycerate + ATP | cytosol | - | EO213_RS03185 [WP_011748209_1] | -
PGM_1: Phosphoglycerate mutase | 3-Phospho-D-glycerate ⇌ D-Glycerate 2-phosphate | cytosol | 5.4.2.12 | WP_011748046.1 | -